Organism: Micromonospora endolithica. Proteins placed by automatic annotation (unreviewed entries).

Sub-pathway: malonyl-CoA from acetyl-CoA
Step 1 of 1: acetyl-CoA carboxytransferase (EC 2.1.3.15). Genes: accD (D7223_25970, A0A3A9YXP7)
  N(6)-carboxybiotinyl-L-lysyl-[protein] + acetyl-CoA = N(6)-biotinyl-L-lysyl-[protein] + malonyl-CoA [RHEA:54728]

Pathway: malonyl-CoA biosynthesis (lipid metabolism) in Micromonospora endolithica.
